# Lipid metabolism > lipid droplet-associated activities > associated factor (OBAP)

Organism: Digitaria exilis
Source: MapMan bin assignment (PLAZA 5.0)

Genes assigned to this bin (5):
- Dexi5A01G0025790
- Dexi5B01G0030570
- Dexi5B01G0026080
- Dexi5B01G0027170
- Dexi5A01G0026950

Identifier: 5.9.7
Parent bin: Lipid metabolism > lipid droplet-associated activities
